Transport in Geoalkalibacter subterraneus Red1
Subsystem of EMBL GEMs Geoalkalibacter subterraneus Red1, a genome-scale metabolic model of Geoalkalibacter subterraneus Red1. It holds 41 reactions and 37 genes.
The model file names no subsystems; reactions are grouped by the subsystem or pathway that their identifiers have in BiGG, VMH, KEGG or MetaCyc, so a group may be only a fragment of its pathway.

reaction | equation | compartment | EC | gene rule | PMID
2 Phosphoglycolate transport inout via proton symport | H+ [extracellular space] + 2-Phosphoglycolate [extracellular space] <=> 2-Phosphoglycolate [cytosol] + H+ [cytosol] | several | - | - | -
L asparagine reversible transport via proton symport | L-Asparagine [extracellular space] + H+ [extracellular space] <=> L-Asparagine [cytosol] + H+ [cytosol] | several | - | - | -
Calcium efflux  via ABC system | ATP [cytosol] + Calcium [cytosol] + H2O [cytosol] => ADP [cytosol] + H+ [cytosol] + Phosphate [cytosol] + Calcium [extracellular space] | several | 3.6.3, 3.6.3.8 | WP_052464369.1 | -
Cadmium transport out via ABC system | ATP [cytosol] + Cadmium [cytosol] + H2O [cytosol] => ADP [cytosol] + H+ [cytosol] + Phosphate [cytosol] + Cadmium [extracellular space] | several | 3.6.3.46 | WP_084211766.1 | -
Copper export via ATPase | ATP [cytosol] + Cu2+ [cytosol] + H2O [cytosol] => ADP [cytosol] + H+ [cytosol] + Phosphate [cytosol] + Cu2+ [extracellular space] | several | 3.6.3.4 | WP_040199550.1 | -
D-alanine transport via proton symport | D-Alanine [extracellular space] + H+ [extracellular space] <=> D-Alanine [cytosol] + H+ [cytosol] | several | - | WP_040199229.1 | -
D-serine transport via proton symport | H+ [extracellular space] + D-Serine [extracellular space] <=> H+ [cytosol] + D-Serine [cytosol] | several | - | WP_040199229.1 | -
Iron (II) transport via ABC system | ATP [cytosol] + H2O [cytosol] + Fe2+ [extracellular space] => ADP [cytosol] + Fe2+ [cytosol] + H+ [cytosol] + Phosphate [cytosol] | several | - | WP_040200022.1 or (WP_040200022.1 and WP_040200024.1) | -
Folate transport via proton simport | H+ [extracellular space] + Folate [extracellular space] <=> H+ [cytosol] + Folate [cytosol] | several | - | - | -
Formate transport in via proton symport | Formate [extracellular space] + H+ [extracellular space] => Formate [cytosol] + H+ [cytosol] | several | - | WP_040201329.1 | -
D-fructose transport via PEP:Pyr PTS | Phosphoenolpyruvate [cytosol] + D-Fructose [extracellular space] => D-Fructose 1-phosphate [cytosol] + Pyruvate [cytosol] | several | - | WP_040200832.1 | -
Fumarate reversible transport via symport | Fumarate [extracellular space] + H+ [extracellular space] <=> Fumarate [cytosol] + H+ [cytosol] | several | - | WP_040199785.1 | -
Glycine betaine transport via proton symport, reversible | Glycine betaine [extracellular space] + H+ [extracellular space] <=> Glycine betaine [cytosol] + H+ [cytosol] | several | - | - | -
Glycerol transport via uniport (facilitated diffusion) | Glycerol [extracellular space] => Glycerol [cytosol] | several | - | WP_052465088.1 | -
Hexadecanoate transport via proton symport | H+ [extracellular space] + Hexadecanoate (n-C16:0) [extracellular space] => H+ [cytosol] + Hexadecanoate (n-C16:0) [cytosol] | several | - | WP_052464793.1 | -
Hexadecanoate transport via proton symport | H+ [periplasm] + Hexadecanoate (n-C16:0) [periplasm] => H+ [cytosol] + Hexadecanoate (n-C16:0) [cytosol] | several | - | WP_052464793.1 | -
Indoleacetaldehyde transport  extracellular | Indole 3 acetaldehyde [cytosol] <=> Indole 3 acetaldehyde [extracellular space] | several | - | - | -
L lysine transport out via proton antiport reversible | L-Lysine [cytosol] + H+ [extracellular space] => H+ [cytosol] + L-Lysine [extracellular space] | several | - | WP_040202263.1 | -
L malate reversible transport via proton symport | H+ [extracellular space] + L-Malate [extracellular space] <=> H+ [cytosol] + L-Malate [cytosol] | several | - | WP_040199785.1 | -
MALTHPabc | ATP [cytosol] + H2O [cytosol] + Maltoheptaose [extracellular space] => ADP [cytosol] + H+ [cytosol] + Maltoheptaose [cytosol] + Phosphate [cytosol] | several | - | - | -
Magnesium transport in/out via permease (no H+) | Magnesium [extracellular space] => Magnesium [cytosol] | several | - | WP_040199207.1 or WP_040200976.1 | -
Manganese transport via ABC system | ATP [cytosol] + H2O [cytosol] + Mn2+ [extracellular space] => ADP [cytosol] + H+ [cytosol] + Mn2+ [cytosol] + Phosphate [cytosol] | several | 3.6.3.35 | WP_040198648.1 and WP_040198649.1 and WP_084211613.1 | -
NADH: quinone oxidoreductas, NQR-type | 4 H+ [cytosol] + Sodium [cytosol] + NADH [cytosol] + Ubiquinone-8 [cytosol] => NAD+ [cytosol] + Ubiquinol-8 [cytosol] + 3 H+ [periplasm] + Sodium [periplasm] | several | - | WP_040201331.1 and WP_040201332.1 and WP_040201334.1 and WP_040201335.1 and WP_040202579.1 and WP_052464940.1 | -
Ammonia ireversible transport (periplasm) | H+ [periplasm] + Ammonium [periplasm] => H+ [cytosol] + Ammonium [cytosol] | several | - | WP_040199721.1 | -
Nickel transport via ABC system | ATP [cytosol] + H2O [cytosol] + Nickel [extracellular space] => ADP [cytosol] + H+ [cytosol] + Nickel [cytosol] + Phosphate [cytosol] | several | 3.6.3.24 | - | -
Nitrite transport out via proton antiport | Nitrite [cytosol] + H+ [extracellular space] => H+ [cytosol] + Nitrite [extracellular space] | several | - | WP_040201796.1 | -
O-antigen unit (O5) translocase | H+ [periplasm] + Undecaprenyl diphosphate galactose-rhamnose-mannose-abequose-acetyl [cytosol] => H+ [cytosol] + Undecaprenyl diphosphate galactose-rhamnose-mannose-abequose-acetyl [periplasm] | several | - | - | -
O-antigen unit (O5) translocase | Undecaprenyl diphosphate galactose-rhamnose-mannose-abequose-acetyl [periplasm] => Undecaprenyl diphosphate galactose-rhamnose-mannose-abequose-acetyl [extracellular space] | several | - | - | -
Octadecanoate transport via proton symport | H+ [extracellular space] + Octadecanoate (n-C18:0) [extracellular space] => H+ [cytosol] + Octadecanoate (n-C18:0) [cytosol] | several | - | WP_052464793.1 | -
Octadecanoate transport via proton symport | H+ [periplasm] + Octadecanoate (n-C18:0) [periplasm] => H+ [cytosol] + Octadecanoate (n-C18:0) [cytosol] | several | - | WP_052464904.1 | -
PACt2r | H+ [extracellular space] + Phenylacetic acid [extracellular space] <=> H+ [cytosol] + Phenylacetic acid [cytosol] | several | - | - | -
Phosphate transport via ABC system | ATP [cytosol] + H2O [cytosol] + Phosphate [extracellular space] => ADP [cytosol] + H+ [cytosol] + 2 Phosphate [cytosol] | several | 3.6.3.27 | WP_052464954.1 | -
Inorganic diphosphatase (sodium translocation) | H2O [cytosol] + Sodium [cytosol] + Diphosphate [cytosol] => H+ [cytosol] + 2 Phosphate [cytosol] + Sodium [extracellular space] | several | - | WP_040199652.1 | -
Ferredoxin:NAD oxidoreductase ( 2 protons traslocation) | 3 H+ [cytosol] + NAD+ [cytosol] + Ferredoxin (reduced form 4:2) [cytosol] => NADH [cytosol] + 2 H+ [extracellular space] + Ferredoxin (oxidized form 4:2) [cytosol] | several | - | WP_040198663.1 and WP_040198665.1 and WP_040198666.1 and WP_040198668.1 and WP_040198670.1 and WP_084211615.1 | -
Sulfur diffusion | Sulfur [extracellular space] <=> Sulfur [cytosol] | several | - | none (spontaneous) | -
Thymine transport inout via proton symport | H+ [extracellular space] + Thymine [extracellular space] <=> H+ [cytosol] + Thymine [cytosol] | several | - | - | -
Tetradecanoate transport via proton symport | H+ [extracellular space] + Tetradecanoate (n-C14:0) [extracellular space] => H+ [cytosol] + Tetradecanoate (n-C14:0) [cytosol] | several | - | WP_052464793.1 | -
Urate permease | H+ [extracellular space] + Urate [extracellular space] <=> H+ [cytosol] + Urate [cytosol] | several | - | - | -
Zinc transport via ABC system | ATP [cytosol] + H2O [cytosol] + Zinc [extracellular space] => ADP [cytosol] + H+ [cytosol] + Phosphate [cytosol] + Zinc [cytosol] | several | 3.6.3.5 | WP_040198648.1 and WP_040198649.1 and WP_084211613.1 | -
Cobalt transport via ABC system | ATP [cytosol] + H2O [cytosol] + Co2+ [extracellular space] => ADP [cytosol] + Co2+ [cytosol] + H+ [cytosol] + Phosphate [cytosol] | several | - | WP_040198866.1 and WP_040198867.1 and WP_040198868.1 | -
Cobalt (Co+2) transport via diffusion (extracellular to cytoplasm) | Co2+ [cytosol] <=> Co2+ [extracellular space] | several | - | WP_040199207.1 | -